AGORA2 Capnocytophaga ochracea str Holt 25, a genome-scale metabolic model of Capnocytophaga ochracea str Holt 25: subsystems with one or two reactions

Chlorocyclohexane and chlorobenzene degradation
1. 2-chloro-2,5-dihydro-5-oxofuran-2-acetate lyase (decyclizing)
   2-Chloro-cis,cis-muconate + proton <=> Hydrochloric Acid + trans-4-Carboxymethylenebut-2-en-4-olide  (cytosol)
   Genes: WP_002672191.1
2. (2R)-2-chloro-2,5-dihydro-5-oxofuran-2-acetate lyase (ring-opening)
   2-Chloro-2,5-dihydro-5-oxofuran-2-acetate <=> 3-Chloro-cis,cis-muconate + proton  (cytosol)
   Genes: WP_002672191.1

Zeatin biosynthesis
1. 2-Isopentenyl-diphosphate:ATP delta2-isopentenyltransferase
   ATP + Dimethylallyl diphosphate + proton <=> Isopentenyladenosine-5-triphosphate + Diphosphate  (cytosol)
   Genes: WP_002672486.1 or HMPREF1319_RS07285
2. 2-Isopentenyl-diphosphate:ADP delta2-isopentenyltransferase
   ADP + Dimethylallyl diphosphate + proton <=> Isopnetenyladenosine-5-diphosphate + Diphosphate  (cytosol)
   Genes: WP_002672486.1 or HMPREF1319_RS07285

Carbon fixation pathways in prokaryotes
1. 3-Hydroxypropionyl-CoA hydro-lyase
   3-hydroxypropanoyl-CoA(4-) <=> Water + acryloyl-CoA(4-)  (cytosol)
   Genes: WP_002672737.1

Aminobenzoate degradation
1. 4 hydroxybenzoate carboxy lyase phenol forming
   4-hydroxybenzoate + proton <=> Carbon dioxide + Phenol  (cytosol)
   Genes: HMPREF1319_RS01905 or WP_002672133.1
2. 4-Nitrophenyl phosphate phosphohydrolase, EC 3.1.3.1, 3.1.3.2, 3.1.3.41
   4-nitrophenyl phosphate(2-) + Water => proton + hydrogenphosphate + 4-Hydroxynitrobenzene, p-Nitrophenol  (cytosol)
   Genes: WP_002673621.1 or HMPREF1319_RS08685

Butanoate metabolism
1. acyl-CoA dehydrogenase (butanoyl-CoA), EC 1.3.8.1
   crotonoyl-CoA(4-) + proton + Nicotinamide adenine dinucleotide - reduced <=> Butanoyl-CoA + Nicotinamide adenine dinucleotide  (cytosol)
   Genes: HMPREF1319_RS02545
2. acyl-CoA dehydrogenase (hexanoyl-CoA), EC 1.3.8.1
   proton + trans-Hex-2-enoyl-CoA + Nicotinamide adenine dinucleotide - reduced <=> Hexanoyl-CoA (n-C6:0CoA) + Nicotinamide adenine dinucleotide  (cytosol)
   Genes: HMPREF1319_RS02545

Nucleotide salvage pathway
1. Adenine Phosphoribosyltransferase, EC 2.4.2.7, 2.4.2.8
   Adenine + 5-Phospho-alpha-D-ribose 1-diphosphate => AMP + Diphosphate  (cytosol)
   Genes: HMPREF1319_RS10390 or WP_002671469.1
2. uracil phosphoribosyltransferase, EC 2.4.2.9
   5-Phospho-alpha-D-ribose 1-diphosphate + uracil => Diphosphate + UMP  (cytosol)
   Genes: HMPREF1319_RS06600 and (HMPREF1319_RS06600 or WP_002672507.1 or WP_002675090.1)

C5-branched dibasic acid metabolism
1. (3S)-citryl-CoA oxaloacetate-lyase (acetyl-CoA-forming)
   (3S)-Citryl-CoA <=> Acetyl-CoA + proton + Oxaloacetate  (cytosol)
   Genes: HMPREF1319_RS07840 or WP_002671434.1
2. methyloxaloacetate carboxy-lyase (2-oxobutanoate-forming)
   2-Oxobutanoate + Carbon dioxide <=> proton + Methyloxaloacetate  (cytosol)
   Genes: HMPREF1319_RS09225

Benzoate degradation
1. 4-carboxymuconolactone decarboxylase, EC 4.1.1.44
   2-Carboxy-2,5-dihydro-5-oxofuran-2-acetate + proton => 5-Oxo-4,5-dihydrofuran-2-acetate + Carbon dioxide  (cytosol)
   Genes: HMPREF1319_RS09945

Toluene degradation
1. 4-Carboxymethyl-4-methylbut-2-en-1,4-olide methylmutase
   4-Methylmuconolactone <=> 3-Methylmuconolactone  (cytosol)
   Genes: WP_002671807.1

Nicotine degradation
1. 2,3-Dimethylmalate pyruvate-lyase
   2,3-Dimethylmalate <=> Propionate + Pyruvate  (cytosol)
   Genes: WP_002673832.1

Heparan sulfate degradation
1. B-galactosidase (Lactulose)
   Water + Lactulose => D-Fructose + D-Galactose  (cytosol)
   Genes: 1125719.3.305_12.peg

tRNA Charging
1. glutamyl-tRNA reductase, EC 1.2.1.70
   L-Glutamyl-tRNA(Glu) + proton + Nicotinamide adenine dinucleotide phosphate - reduced => L-Glutamate 1-semialdehyde + Nicotinamide adenine dinucleotide phosphate + tRNA (Glu)  (cytosol)
   Genes: WP_002670862.1 or HMPREF1319_RS02705
2. Glutamyl-tRNA synthetase, EC 6.1.1.17
   ATP + L-glutamate + tRNA (Glu) => AMP + L-Glutamyl-tRNA(Glu) + Diphosphate  (cytosol)
   Genes: HMPREF1319_RS07200

Glycosphingolipid metabolism
1. Beta-Galactosidase, EC 3.2.1.23
   gibberellin A1(1-) + Water => GA2 + D-Galactose  (cytosol)
   Genes: HMPREF1319_RS01540 or HMPREF1319_RS08070 or HMPREF1319_RS01550 or HMPREF1319_RS01570 or WP_002674695.1 or WP_002674687.1 or HMPREF1319_RS00885 or WP_002671677.1 or WP_002673071.1

Arachidonic acid metabolism
1. Glutathione Peroxidase, EC 1.11.1.9
   5(S)-HPETE(1-) + 2 Reduced glutathione => 5(S)-HETE + Oxidized glutathione + Water  (cytosol)
   Genes: WP_002673216.1

Naphthalene degradation
1. (3E)-4-(2-hydroxyphenyl)-2-oxobut-3-enoate hydro-lyase
   Pyruvate + Salicylaldehyde <=> Water + trans-O-Hydroxybenzylidenepyruvate  (cytosol)
   Genes: HMPREF1319_RS06275
2. Spore photoproduct lyase (EC 4.1.99.-)
   2-Methylnaphthalene + Fumarate => Naphthyl-2-methyl-succinic acid  (cytosol)
   Genes: WP_002671779.1

Biosynthesis of siderophore group nonribosomal peptides
1. isochorismatase, EC 3.3.2.1
   Water + Isochorismate => 2,3-Dihydro-2,3-dihydroxybenzoate + Pyruvate  (cytosol)
   Genes: HMPREF1319_RS04025 or WP_002675196.1

Histone phosphorylation
1. [Protein]-L-serine epimerase
   Protein serine <=> [Protein]-D-serine  (cytosol)
   Genes: HMPREF1319_RS04480 or WP_002675385.1
2. ATP:protein-L-histidine N(pi)-phosphotransferase
   ATP + Protein histidine => ADP + proton + Protein N-pros-phosphohistidine  (cytosol)
   Genes: WP_002671822.1 or HMPREF1319_RS08110

Inositol phosphate metabolism
1. Inositol-1, 4, 5-Trisphosphate 3-Kinase
   ATP + 1D-myo-inositol 1,4,5-trisphosphate(6-) => ADP + proton + 1D-myo-inositol 1,3,4,5-tetrakisphosphate(8-)  (cytosol)
   Genes: HMPREF1319_RS05050 or WP_002673042.1
2. ATP:1-phosphatidyl-1D-myo-inositol-4-phosphate 5-phosphotransferase
   ATP + 1-phosphatidyl-1D-myo-inositol 4-phosphate(3-) <=> ADP + proton + phosphatidylinositol 4,5-bisphosphate  (cytosol)
   Genes: WP_002671142.1

Limonene and pinene degradation
1. cis-2-Methyl-5-isopropylhexa-2,5-dienal dehydrogenase
   cis-2-Methyl-5-isopropylhexa-2,5-dienal + Water + Nicotinamide adenine dinucleotide <=> cis-2-Methyl-5-isopropylhexa-2,5-dienoic acid + 2 proton + Nicotinamide adenine dinucleotide - reduced  (cytosol)
   Genes: HMPREF1319_RS05450 or WP_002671810.1
2. trans-2-Methyl-5-isopropylhexa-2,5-dienal dehydrogenase
   Water + Nicotinamide adenine dinucleotide + trans-2-Methyl-5-isopropylhexa-2,5-dienal <=> 2 proton + Nicotinamide adenine dinucleotide - reduced + trans-2-Methyl-5-isopropylhexa-2,5-dienoic acid  (cytosol)
   Genes: WP_002671810.1 or HMPREF1319_RS05450

O-glycan degradation
1. Sialidase, Cytosol (Neu2)
   GT1b + Water => N-acetylneuraminate + GD1b  (cytosol)
   Genes: WP_002674696.1 or HMPREF1319_RS08455

Unassigned
1. Oxaloacetate Decarboxylase, EC 1.1.1.38, 1.1.1.40, 4.1.1.-, 4.1.1.3
   proton + Oxaloacetate => Carbon dioxide + Pyruvate  (cytosol)
   Genes: HMPREF1319_RS09225

Cyanoamino acid metabolism
1. (Z)-phenylacetaldehyde-oxime hydro-lyase
   (Z)-Phenylacetaldehyde oxime <=> Benzyl cyanide + Water  (cytosol)
   Genes: WP_002672735.1 or HMPREF1319_RS11275

Oxidative phosphorylation
1. Inorganic Diphosphatase, EC 3.6.1.1
   Water + Diphosphate => proton + 2 hydrogenphosphate  (cytosol)
2. Inorganic Triphosphatase, EC 3.6.1.25
   Water + triphosphate(5-) => proton + hydrogenphosphate + Diphosphate  (cytosol)

Isoquinoline alkaloid biosynthesis
1. S-Adenosyl-L-methionine:unsaturated-phospholipid methyltransferase
   S-Adenosyl-L-methionine + Phospholipid olefinic fatty acid <=> S-Adenosyl-L-homocysteine + proton + Phospholipid methylene fatty acid  (cytosol)
   Genes: HMPREF1319_RS00570

ROS detoxification
1. Superoxide Dismutase, EC 1.15.1.1
   2 proton + 2 superoxide => Hydrogen peroxide + O2  (cytosol)
   Genes: HMPREF1319_RS08495 or HMPREF1319_RS06285
2. hydrogen peroxide reductase (thioredoxin), EC 1.11.1.7
   Hydrogen peroxide + Reduced thioredoxin => 2 Water + Oxidized thioredoxin  (cytosol)
   Genes: HMPREF1319_RS05395 or HMPREF1319_RS03060 or WP_002672647.1 or WP_002671507.1 or WP_002673044.1 or WP_002672219.1 or WP_002674359.1

Taurine and hypotaurine metabolism
1. L-arginine:taurine amidinotransferase
   L-arginine + Taurine <=> Ornithine + Taurocyamine  (cytosol)
   Genes: HMPREF1319_RS09235